Putative Transporters in Acidovorax avenae subsp avenae ATCC 19860
Subsystem of EMBL GEMs Acidovorax avenae subsp avenae ATCC 19860, a genome-scale metabolic model of Acidovorax avenae subsp avenae ATCC 19860. It holds 4 reactions and 1 gene.
The model file names no subsystems; reactions are grouped by the subsystem or pathway that their identifiers have in BiGG, VMH, KEGG or MetaCyc, so a group may be only a fragment of its pathway.

1. D-galactarte transport via proton symport, reversible (GALCTt2r)
   D-Galactarate [extracellular space] + H+ [extracellular space] ⇌ D-Galactarate [cytosol] + H+ [cytosol]

2. D-glucarate transport via proton symport, reversible (GLCRt2r)
   D-Glucarate [extracellular space] + H+ [extracellular space] ⇌ D-Glucarate [cytosol] + H+ [cytosol]

3. 3-hydroxycinnamic acid transport via proton symport, reversible (HCINNMt2r)
   3-hydroxycinnamic acid [extracellular space] + H+ [extracellular space] ⇌ 3-hydroxycinnamic acid [cytosol] + H+ [cytosol]
   Genes: WP_013596190.1

4. 3-(3-hydroxyphenyl)propionate transport via proton symport, reversible (HPPPNt2r)
   3-(3-hydroxy-phenyl)propionate [extracellular space] + H+ [extracellular space] ⇌ 3-(3-hydroxy-phenyl)propionate [cytosol] + H+ [cytosol]
   Genes: WP_013596190.1